EMBL GEMs Nakamurella lactea DSM 19367: Methionine Metabolism
Organism: Nakamurella lactea DSM 19367
20 reactions and 15 genes.
The model file names no subsystems; reactions are grouped by the subsystem or pathway that their identifiers have in BiGG, VMH, KEGG or MetaCyc, so a group may be only a fragment of its pathway.

1. Homoserine O trans acetylase (HSERTA), EC 2.3.1.31
   Acetyl-CoA + L-Homoserine ⇌ Coenzyme A + O Acetyl L homoserine  (cytosol)
   Genes: WP_029137120.1 or WP_029137566.1

2. O acetylhomoserine  thiol  lyase (AHSERL2), EC 2.5.1.49
   Hydrogen sulfide + O Acetyl L homoserine → Acetate + H+ + L-Homocysteine  (cytosol)
   Genes: WP_029137120.1 or WP_084614646.1

3. Adenosylhomocysteinase (AHCi), EC 3.3.1.1
   S-Adenosyl-L-homocysteine + H2O ⇌ Adenosine + L-Homocysteine  (cytosol)
   Genes: WP_029138778.1

4. Cystathionine beta synthase (CYSTS), EC 4.2.1.22
   L-Homocysteine + L-Serine → L-Cystathionine + H2O  (cytosol)
   Genes: WP_029138849.1

5. Cystathionine b-lyase (CYSTL), EC 4.4.1.8
   L-Cystathionine + H2O → L-Homocysteine + Ammonium + Pyruvate  (cytosol)
   Genes: WP_029137417.1 or WP_037365199.1 or WP_084614646.1

6. Homocysteine S-methyltransferase (HCYSMT), EC 2.1.1.10
   S-Adenosyl-L-methionine + L-Homocysteine → S-Adenosyl-L-homocysteine + H+ + L-Methionine  (cytosol)
   Genes: WP_029136249.1 or WP_037365055.1

7. Cytosine 5 methyltransferase (CYTOM), EC 2.1.1.37
   S-Adenosyl-L-methionine + Cytosine ⇌ S-Adenosyl-L-homocysteine + H+ + 5-Methylcytosine  (cytosol)

8. Methionine adenosyltransferase (METAT), EC 2.5.1.6
   ATP + H2O + L-Methionine → S-Adenosyl-L-methionine + Phosphate + Diphosphate  (cytosol)
   Genes: WP_029138236.1

9. Methionine g lyase (METGL), EC 4.4.1.11
   H2O + L-Methionine → 2-Oxobutanoate + Ammonium + Methanethiol  (cytosol)
   Genes: WP_084614646.1

10. Methionine oxidation (spontaneous) (METOX1s)
   Hydrogen peroxide + L-Methionine → H2O + L-Methionine Sulfoxide  (cytosol)
   Genes: none (spontaneous)

11. L-methionine-S-oxide reductase (METSOXR1), EC 1.8.4.14
   L-Methionine Sulfoxide + Reduced thioredoxin → H2O + L-Methionine + Oxidized thioredoxin  (cytosol)
   Genes: WP_029137517.1 or WP_029137518.1

12. Methionine oxidation 2 (spontaneous) (METOX2s)
   Hydrogen peroxide + L-Methionine → H2O + L-methionine-R-sulfoxide  (cytosol)
   Genes: none (spontaneous)

13. L-methionine-R-sulfoxide reductase (METSOXR2), EC 1.8.4.14
   L-methionine-R-sulfoxide + Reduced thioredoxin → H2O + L-Methionine + Oxidized thioredoxin  (cytosol)
   Genes: WP_029137336.1 or WP_029137517.1

14. Methionine synthase (METS), EC 2.1.1.13
   5-Methyltetrahydrofolate + L-Homocysteine → H+ + L-Methionine + 5,6,7,8-Tetrahydrofolate  (cytosol)
   Genes: WP_084614048.1

15. METS (METS_1), EC 2.1.1.13
   5-Methyltetrahydrofolate + L-Homocysteine → L-Methionine + 5,6,7,8-Tetrahydrofolate  (cytosol)
   Genes: WP_084614048.1

16. Metb1 (METB1), EC 2.5.1.48
   L-Cysteine + O Acetyl L homoserine → Acetate + L-Cystathionine + H+  (cytosol)
   Genes: WP_084614646.1

17. Homoserine O-succinyltransferase (HSST), EC 2.3.1.46
   L-Homoserine + Succinyl-CoA → Coenzyme A + O-Succinyl-L-homoserine  (cytosol)

18. O-succinylhomoserine lyase (L-cysteine) (SHSL1), EC 2.5.1.48
   L-Cysteine + O-Succinyl-L-homoserine → L-Cystathionine + H+ + Succinate  (cytosol)
   Genes: WP_029137120.1 or WP_051266234.1 or WP_084614646.1

19. O-succinylhomoserine lyase (H2S) (SHSL2r), EC 2.5.1.48
   Hydrogen sulfide + O-Succinyl-L-homoserine → H+ + L-Homocysteine + Succinate  (cytosol)
   Genes: WP_029137120.1 or WP_084614646.1

20. O succinylhomoserine lyase  elimination   reversible (SHSL4r), EC 4.2.99.9
   H2O + O-Succinyl-L-homoserine → 2-Oxobutanoate + H+ + Ammonium + Succinate  (cytosol)
   Genes: WP_084614646.1

Genes: WP_029138778.1, WP_029137120.1, WP_084614646.1, WP_029137417.1, WP_037365199.1, WP_029138849.1, WP_029136249.1, WP_037365055.1, WP_029137566.1, WP_029138236.1, WP_084614048.1, WP_029137517.1, WP_029137518.1, WP_029137336.1, WP_051266234.1